EMBL GEMs Microbulbifer agarilyticus GP101: Tyrosine metabolism
Organism: Microbulbifer agarilyticus GP101
6 reactions and 3 genes.
The model file names no subsystems; reactions are grouped by the subsystem or pathway that their identifiers have in BiGG, VMH, KEGG or MetaCyc, so a group may be only a fragment of its pathway.

1. 4 Hydroxyphenylpyruvateoxygen oxidoreductase (34HPPOR), EC 1.13.11.27
   3-(4-Hydroxyphenyl)pyruvate + O2 → CO2 + Homogentisate  (cytosol)
   Genes: WP_077399328.1

2. Homogentisateoxygen 1 2 oxidoreductase  decyclizing (HGNTOR), EC 1.13.11.5
   O2 + Homogentisate → H+ + 4 Maleylacetoacetate  (cytosol)

3. Maleylacetoacetate isomerase (MACACI), EC 5.2.1.2
   4 Maleylacetoacetate → 4 Fumarylacetoacetate  (cytosol)
   Genes: WP_077403944.1

4. Fumarylacetoacetase (FUMAC), EC 3.7.1.2
   H2O + 4 Fumarylacetoacetate → Acetoacetate + Fumarate + H+  (cytosol)

5. 2-hydroxyhepta-2,4-diene-1,7-dioate isomerase (HHDDI)
   2-Hydroxyhepta-2-4-dienedioate ⇌ 2-Oxohept-3-ene-1,7-dioate  (cytosol)
   Genes: WP_077407207.1

6. 2-oxo-hept-3-ene-1,7-dioate hydratase (OHEDH), EC 4.2.1.-
   H2O + 2-Oxohept-3-ene-1,7-dioate → 2,4-Dihydroxyhept-2-enedioate  (cytosol)